Tyrosine metabolism in Corynebacterium pseudogenitalium ATCC 33035
Subsystem of AGORA2 Corynebacterium pseudogenitalium ATCC 33035, a genome-scale metabolic model of Corynebacterium pseudogenitalium ATCC 33035, version 2.01. It holds 3 reactions and 3 genes.

1. Arogenate dehydrogenase (NAD+) (L_AROND), EC 1.3.1.43
   L-Arogenate + Nicotinamide adenine dinucleotide <=> Carbon dioxide + Nicotinamide adenine dinucleotide - reduced + L-tyrosine  (cytosol)
   Genes: HMPREF0305_RS02645

2. Arogenate dehydrogenase (NADP+) (L_ARONR), EC 1.3.1.78
   L-Arogenate + Nicotinamide adenine dinucleotide phosphate <=> Carbon dioxide + Nicotinamide adenine dinucleotide phosphate - reduced + L-tyrosine  (cytosol)
   Genes: HMPREF0305_RS02645

3. Tyrosine Transaminase (TYRTA), EC 2.6.1.1, 2.6.1.5, 2.6.1.57, 2.6.1.9
   2-Oxoglutarate + L-tyrosine <=> 3-(4-hydroxyphenyl)pyruvate + L-glutamate  (cytosol)
   Genes: HMPREF0305_RS07215 and HMPREF0305_RS02715